8010 (GEMsforTrophicLevels): Glycosphingolipid biosynthesis-globo series
Organism: Esox lucius
9 reactions and 14 genes.

- globotriaosylceramide + UDP-N-acetyl-D-galactosamine => globoside + H+ + UDP in the lysosome. Globotriaosylceramide 3-Beta-N-Acetylgalactosaminyltransferase (EC 2.4.1.79), encoded by b3galt8 or LOC105012104.
- globotriaosylceramide + H2O => galactose + LacCer pool in the cytosol. Alpha-Galactosidase (EC 3.2.1.22), encoded by ENSELUG00000000602.
- globotriaosylceramide + UDP-N-acetyl-D-galactosamine => globoside + H+ + UDP in the cytosol. Globotriaosylceramide 3-Beta-N-Acetylgalactosaminyltransferase (EC 2.4.1.79), encoded by b3galt8 or LOC105012104.
- globoside + H2O => globotriaosylceramide + N-acetylgalactosamine in the cytosol. Beta-N-Acetylhexosaminidase (EC 3.2.1.52), encoded by hexb or hexa or hexd.
- globoside + UDP-galactose => galactosylgloboside + H+ + UDP in the cytosol. HMR 0809 (EC 2.4.1.-), encoded by b3galt8 or LOC105012104.
- CMP-N-acetylneuraminate + galactosylgloboside => CMP + monosialylgalactosylgloboside in the cytosol. Beta-Galactoside Alpha-2, 3-Sialyltransferase (EC 2.4.99.4), encoded by ENSELUG00000011995 or st3gal2.
- monosialylgalactosylgloboside + UDP-N-acetyl-D-galactosamine => H+ + UDP + V3(NeuAc)2-Gb5Cer in the cytosol. Alpha-N-Acetylneuraminate Alpha-2, 8-Sialyltransferase (EC 2.4.99.8), encoded by ENSELUG00000024334.
- globoside + UDP-N-acetyl-D-galactosamine => H+ + IV3GalNAca-Gb4Cer + UDP in the cytosol. Globoside Alpha-N-Acetylgalactosaminyltransferase (EC 2.4.1.88), encoded by LOC105031151 or ENSELUG00000018112 or LOC105009532 or ENSELUG00000028821.
- H2O + IV3GalNAca-Gb4Cer => globoside + N-acetylgalactosamine in the cytosol. Alpha-N-Acetylgalactosaminidase (EC 3.2.1.49), encoded by ENSELUG00000005169.

Genes: ENSELUG00000000602, b3galt8, LOC105012104, hexb, hexa, hexd, LOC105031151, ENSELUG00000018112, LOC105009532, ENSELUG00000028821, ENSELUG00000005169, ENSELUG00000011995, st3gal2, ENSELUG00000024334